AGORA2 Numidum massiliense mt3: Inositol phosphate metabolism
Organism: Numidum massiliense mt3
4 reactions and 3 genes.
Reactions are grouped by the subsystem they have in other AGORA2 strains.

1. Myo-Inositol 1-Phosphatase (MI1PP), EC 3.1.3.25
   H2O + 1D-myo-inositol 1-phosphate(2-) → myo-inositol + phosphate  (cytoplasm)
   Genes: BN1247_RS02055

2. inositol 2 dehydrogenase (INS2D), EC 1.1.1.18
   myo-inositol + NAD+ → 2-Inosose + H+ + NADH  (cytoplasm)
   Genes: BN1247_RS13225 or BN1247_RS13000

3. Myo-Inositol 3-Phosphatase (MI3PP), EC 3.1.3.25
   H2O + 1D-myo-inositol 3-phosphate(2-) → myo-inositol + phosphate  (cytoplasm)
   Genes: BN1247_RS02055

4. Myo-Inositol 4-Phosphatase (MI4PP), EC 3.1.3.25
   H2O + 1D-myo-inositol 4-phosphate(2-) → myo-inositol + phosphate  (cytoplasm)
   Genes: BN1247_RS02055